A KEGG organism pathway
Organism: Phocoena sinus (vaquita) (Eukaryotes > Animals > Mammals > Artiodactyla)
Genes are placed on KEGG's reference pathway by orthology. The organism may not use every step.

Interactions and regulation (reference wiring, genes placed by orthology)
TLR4/TLR2 activates MYD88.
TLR4/TLR2 indirectly activates NOS2.
MYD88 activates IRAK1/IRAK4.
IRAK1/IRAK4 activates TRAF6.
TRAF6 activates the complex of TAB1/TAB2 + MAP3K7.
The complex of TAB1/TAB2 + MAP3K7 indirectly phosphorylates NFKBIB/NFKBIA.
NFKBIB/NFKBIA dissociates from NFKB1/RELA.
NFKB1/RELA induces expression of IL1A, IL1B, IL12A/IL12B and TNF.
NOS2 activates Nitric oxide.
IL4 indirectly inhibits NOS2.
IL10 indirectly inhibits NOS2.
C3 binds 116760667 [CR1].
116760667 [CR1] indirectly activates PTGS2.
PTGS2 activates Prostaglandin E2.
C3 binds ITGAM/ITGB2.
ITGAM/ITGB2 indirectly activates PTGS2.
TGFB1/TGFB2/TGFB3 indirectly inhibits NOS2.
116758807 [FCGR2A]/116758822 [FCGR3] indirectly activates MAPK12 group (MAPK12, MAPK11, MAPK13, MAPK14) and PTGS2.
MAPK12 group induces expression of NOS2 and IL12A/IL12B.
EEF1A2 group (EEF1A2, EEF1A1, 116739470 [EEF1A], 116746009 [EEF1A], 116747739 [EEF1A], 116749823 [EEF1A], 116750404 [EEF1A], 116750843 [EEF1A], 116752276 [EEF1A], 116754279 [EEF1A], 116761751 [EEF1A]) activates PTPN6.
PTPN6 inhibits MAPK1/MAPK3 and JAK1/JAK2 by dephosphorylation.
MAPK1/MAPK3 activates ELK1 and JUN by phosphorylation.
ELK1 induces expression of FOS.
JAK1/JAK2 activates STAT1 by phosphorylation.
STAT1 induces expression of NOS2, IL12A/IL12B and 116762318 [MHC2] group (116762318 [MHC2], 116762319 [MHC2], 116762320 [MHC2], 116762321 [MHC2], 116762322 [MHC2], 116762323 [MHC2], 116762693 [MHC2], 116762836 [MHC2], 116762888 [MHC2]).
N-Acylsphingosine inhibits PRKCB.
N-Acylsphingosine indirectly inhibits MAPK1/MAPK3.
PRKCB activates the complex of NCF2 + NCF4 + NCF1.
PRKCB activates MAPK1/MAPK3 by phosphorylation.
The complex of NCF2 + NCF4 + NCF1 dissociates from the complex of CYBB + 116743947 [CYBA].
IFNG binds the complex of IFNGR1 + IFNGR2.
The complex of IFNGR1 + IFNGR2 binds JAK1/JAK2.
The complex of IFNGR1 + IFNGR2 indirectly induces expression of MARCKSL1.

Genes
NFKB1 (116754222): nuclear factor NF-kappa-B p105 subunit isoform X1 [K02580]
NFKBIB (116743662): NF-kappa-B inhibitor beta [K02581]
TNF (116762489): tumor necrosis factor [K03156]
TRAF6 (116757663): TNF receptor-associated factor 6 isoform X1 [K03175; EC 2.3.2.27]
116739470: LOW QUALITY PROTEIN: elongation factor 1-alpha 1-like [K03231]
EEF1A2 (116740935): elongation factor 1-alpha 2 isoform X1 [K03231]
116746009: elongation factor 1-alpha 1-like [K03231]
116747739: LOW QUALITY PROTEIN: elongation factor 1-alpha 1-like [K03231]
116749823: LOW QUALITY PROTEIN: elongation factor 1-alpha 1-like [K03231]
116750404: elongation factor 1-alpha 1-like [K03231]
116750843: LOW QUALITY PROTEIN: elongation factor 1-alpha 1-like [K03231]
116752276: LOW QUALITY PROTEIN: elongation factor 1-alpha 1-like [K03231]
116754279: LOW QUALITY PROTEIN: elongation factor 1-alpha 1-like [K03231]
116761751: LOW QUALITY PROTEIN: elongation factor 1-alpha 1-like [K03231]
EEF1A1 (116763237): elongation factor 1-alpha 1 [K03231]
C3 (116751208): complement C3 [K03990]
116760667: complement component (3b/4b) receptor 1 [K04011]
MAPK1 (116738910): mitogen-activated protein kinase 1 [K04371; EC 2.7.11.24]
MAPK3 (116740620): mitogen-activated protein kinase 3 isoform X1 [K04371; EC 2.7.11.24]
ELK1 (116747944): ETS domain-containing protein Elk-1 [K04375]
FOS (116749519): proto-oncogene c-Fos [K04379]
IL1A (116764634): interleukin-1 alpha [K04383]
TAB1 (116760244): TGF-beta-activated kinase 1 and MAP3K7-binding protein 1 isoform X1 [K04403]
TAB2 (116763460): TGF-beta-activated kinase 1 and MAP3K7-binding protein 2 [K04404]
MAP3K7 (116763242): LOW QUALITY PROTEIN: mitogen-activated protein kinase kinase kinase 7 [K04427; EC 2.7.11.25]
MAPK12 (116760605): mitogen-activated protein kinase 12 isoform X1 [K04441; EC 2.7.11.24]
MAPK11 (116760782): mitogen-activated protein kinase 11 isoform X1 [K04441; EC 2.7.11.24]
MAPK13 (116762796): mitogen-activated protein kinase 13 isoform X1 [K04441; EC 2.7.11.24]
MAPK14 (116762798): mitogen-activated protein kinase 14 isoform X1 [K04441; EC 2.7.11.24]
JAK2 (116755422): tyrosine-protein kinase JAK2 isoform X1 [K04447; EC 2.7.10.2]
JUN (116761115): transcription factor AP-1 [K04448]
IL1B (116764546): interleukin-1 beta [K04519]
IFNG (116760539): interferon gamma [K04687]
MYD88 (116761621): myeloid differentiation primary response protein MyD88 isoform X1 [K04729]
IRAK1 (116747835): interleukin-1 receptor-associated kinase 1 isoform X1 [K04730; EC 2.7.11.1]
IRAK4 (116760732): interleukin-1 receptor-associated kinase 4 isoform X1 [K04733; EC 2.7.11.1]
NFKBIA (116749797): NF-kappa-B inhibitor alpha [K04734]
RELA (116758150): transcription factor p65 isoform X1 [K04735]
IFNGR1 (116763420): interferon gamma receptor 1 isoform X1 [K05132]
IFNGR2 (116752565): interferon gamma receptor 2 isoform X1 [K05133]
IL12A (116753024): interleukin-12 subunit alpha isoform X1 [K05406]
IL12B (116751765): interleukin-12 subunit beta [K05425]
IL4 (116751393): interleukin-4 [K05430]
IL10 (116757459): interleukin-10 [K05443]
PTPN6 (116760131): tyrosine-protein phosphatase non-receptor type 6 [K05697; EC 3.1.3.48]
ITGB1 (116748884): integrin beta-1 isoform X1 [K05719]
ITGAM (116740168): LOW QUALITY PROTEIN: integrin alpha-M [K06461]
116758822: low affinity immunoglobulin gamma Fc region receptor III-like isoform X1 [K06463]
ITGB2 (116753324): LOW QUALITY PROTEIN: integrin beta-2 [K06464]
116758807: low affinity immunoglobulin gamma Fc region receptor II-like isoform X1 [K06472]
ITGA4 (116756296): integrin alpha-4 isoform X1 [K06483]
116762318: boLa class II histocompatibility antigen, DQB*0101 beta chain [K06752]
116762319: HLA class II histocompatibility antigen, DQ alpha 2 chain [K06752]
116762320: DLA class II histocompatibility antigen, DR-1 beta chain [K06752]
116762321: DLA class II histocompatibility antigen, DR-1 beta chain-like isoform X1 [K06752]
116762322: HLA class II histocompatibility antigen, DR alpha chain [K06752]
116762323: HLA class II histocompatibility antigen, DM alpha chain isoform X1 [K06752]
116762693: HLA class II histocompatibility antigen, DO beta chain [K06752]
116762836: HLA class II histocompatibility antigen, DO alpha chain-like [K06752]
116762888: HLA class II histocompatibility antigen, DM beta chain isoform X1 [K06752]
116743947: cytochrome b-245 light chain [K08009]
NCF2 (116754070): neutrophil cytosol factor 2 isoform X1 [K08010]
NCF1 (116739844): neutrophil cytosol factor 1 isoform X1 [K08011]
NCF4 (116760499): neutrophil cytosol factor 4 [K08012]
TLR2 (116754202): toll-like receptor 2 [K10159]
TLR4 (116755398): toll-like receptor 4 [K10160]
JAK1 (116756336): tyrosine-protein kinase JAK1 isoform X1 [K11217; EC 2.7.10.2]
STAT1 (116757187): signal transducer and activator of transcription 1-alpha/beta isoform X1 [K11220]
PTGS2 (116759534): prostaglandin G/H synthase 2 [K11987; EC 1.14.99.1]
NOS2 (116745263): LOW QUALITY PROTEIN: nitric oxide synthase, inducible [K13241; EC 1.14.13.39]
TGFB1 (116743550): transforming growth factor beta-1 proprotein isoform X1 [K13375]
TGFB2 (116747679): transforming growth factor beta-2 proprotein isoform X1 [K13376]
TGFB3 (116749145): transforming growth factor beta-3 proprotein [K13377]
MARCKSL1 (116744081): MARCKS-related protein [K13536]
PRKCB (116739537): protein kinase C beta type isoform X1 [K19662; EC 2.7.11.13]
CYBB (116747281): cytochrome b-245 heavy chain isoform X1 [K21421; EC 1.-.-.-]

Name of this pathway: Leishmaniasis - Phocoena sinus (vaquita)
KEGG pathway psiu05140
Class: Human Diseases > Infectious disease: parasitic

Leishmania is an intracellular protozoan parasite of macrophages that causes visceral, mucosal, and cutaneous diseases. The parasite is transmitted to humans by sandflies, where they survive and proliferate intracellularly by deactivating the macrophage. Successful infection of Leishmania is achieved by alteration of signaling events in the host cell, leading to enhanced production of the autoinhibitory molecules like TGF-beta and decreased induction of cytokines such as IL12 for protective immunity. Nitric oxide production is also inhibited. In addition, defective expression of major histocompatibility complex (MHC) genes silences subsequent T cell activation mediated by macrophages, resulting in abnormal immune responses.
